Valine, leucine and isoleucine degradation - Eriocheir sinensis (Chinese mitten crab)
KEGG pathway esn00280
Organism: Eriocheir sinensis (Chinese mitten crab) (Eukaryotes > Animals > other Arthropods > Crustaceans)
The steps and any description are KEGG's general ones. This genome's genes are matched to them by orthology.
Class: Metabolism > Amino acid metabolism

## Leucine degradation, leucine => acetoacetate + acetyl-CoA (module M00036, complete in this genome)
1. L-Leucine <=> 4-Methyl-2-oxopentanoate. L-Leucine + 2-Oxoglutarate <=> 4-Methyl-2-oxopentanoate + L-Glutamate (R01090, EC 2.6.1.42). Catalysed by branched-chain amino acid aminotransferase: Bcat (127006354).
2. 4-Methyl-2-oxopentanoate + Enzyme N6-(lipoyl)lysine => [Dihydrolipoyllysine-residue (2-methylpropanoyl)transferase] S-(3-methylbutanoyl)dihydrolipoyllysine. 4-Methyl-2-oxopentanoate + Thiamin diphosphate <=> 3-Methyl-1-hydroxybutyl-ThPP + CO2 (R07601, EC 1.2.4.4). Catalysed by 2-oxoisovalerate dehydrogenase E1 component subunit alpha: BckdhA (126996422); 2-oxoisovalerate dehydrogenase E1 component subunit beta: BckdhB (126998148). Then: 3-Methyl-1-hydroxybutyl-ThPP + Enzyme N6-(lipoyl)lysine <=> [Dihydrolipoyllysine-residue (2-methylpropanoyl)transferase] S-(3-methylbutanoyl)dihydrolipoyllysine + Thiamin diphosphate (R07602, EC 1.2.4.4). Catalysed by 2-oxoisovalerate dehydrogenase E1 component subunit alpha: BckdhA; 2-oxoisovalerate dehydrogenase E1 component subunit beta: BckdhB.
3. [Dihydrolipoyllysine-residue (2-methylpropanoyl)transferase] S-(3-methylbutanoyl)dihydrolipoyllysine => 3-Methylbutanoyl-CoA + Enzyme N6-(dihydrolipoyl)lysine. 3-Methylbutanoyl-CoA + Enzyme N6-(dihydrolipoyl)lysine <=> CoA + [Dihydrolipoyllysine-residue (2-methylpropanoyl)transferase] S-(3-methylbutanoyl)dihydrolipoyllysine (R04097, EC 2.3.1.168). Catalysed by 2-oxoisovalerate dehydrogenase E2 component (dihydrolipoyl transacylase): Dbct (126981736).
4. Enzyme N6-(dihydrolipoyl)lysine => Enzyme N6-(lipoyl)lysine. Enzyme N6-(dihydrolipoyl)lysine + NAD+ <=> Enzyme N6-(lipoyl)lysine + NADH + H+ (R07618, EC 1.8.1.4). Catalysed by dihydrolipoyl dehydrogenase: 126990517, 126997310.
5. From the product of step 3: 3-Methylbutanoyl-CoA => 3-Methylcrotonyl-CoA. 3-Methylbutanoyl-CoA + FAD <=> 3-Methylcrotonyl-CoA + FADH2 (R04095, EC 1.3.8.4, 1.3.8.7). Catalysed by acyl-CoA dehydrogenase: Mcad (126984036); isovaleryl-CoA dehydrogenase: 126982563.
6. 3-Methylcrotonyl-CoA => 3-Methylglutaconyl-CoA. ATP + 3-Methylcrotonyl-CoA + HCO3- <=> ADP + Orthophosphate + 3-Methylglutaconyl-CoA (R04138, EC 6.4.1.4). Catalysed by 3-methylcrotonyl-CoA carboxylase alpha subunit: Mccc1 (126986583); 3-methylcrotonyl-CoA carboxylase beta subunit: 126981801, Mccc2 (126987243).
7. 3-Methylglutaconyl-CoA <=> (S)-3-Hydroxy-3-methylglutaryl-CoA. (S)-3-Hydroxy-3-methylglutaryl-CoA <=> 3-Methylglutaconyl-CoA + H2O (R02085, EC 4.2.1.18). Catalysed by methylglutaconyl-CoA hydratase: 126996673.
8. (S)-3-Hydroxy-3-methylglutaryl-CoA => Acetoacetate. (S)-3-Hydroxy-3-methylglutaryl-CoA <=> Acetyl-CoA + Acetoacetate (R01360, EC 4.1.3.4). Catalysed by hydroxymethylglutaryl-CoA lyase: 127008725.

## Propanoyl-CoA metabolism, propanoyl-CoA => succinyl-CoA (module M00741, complete in this genome)
1. Propanoyl-CoA => (S)-Methylmalonyl-CoA. ATP + Propanoyl-CoA + HCO3- <=> ADP + Orthophosphate + (S)-Methylmalonyl-CoA (R01859, EC 6.4.1.3). Catalysed by propionyl-CoA carboxylase alpha subunit: 127002885; propionyl-CoA carboxylase beta subunit: 127001707.
2. (S)-Methylmalonyl-CoA <=> (R)-Methylmalonyl-CoA. (R)-Methylmalonyl-CoA <=> (S)-Methylmalonyl-CoA (R02765, EC 5.1.99.1). Catalysed by methylmalonyl-CoA/ethylmalonyl-CoA epimerase: 126983248.
3. (R)-Methylmalonyl-CoA <=> Succinyl-CoA (R00833, EC 5.4.99.2). Catalysed by methylmalonyl-CoA mutase: 127004769.

## Further reactions
- 3-Methyl-2-oxobutanoic acid + Thiamin diphosphate => 2-Methyl-1-hydroxypropyl-ThPP. 3-Methyl-2-oxobutanoic acid + Thiamin diphosphate <=> 2-Methyl-1-hydroxypropyl-ThPP + CO2 (R07599, EC 1.2.4.4). Catalysed by 2-oxoisovalerate dehydrogenase E1 component subunit alpha: BckdhA; 2-oxoisovalerate dehydrogenase E1 component subunit beta: BckdhB.
- 2-Methyl-1-hydroxypropyl-ThPP + Enzyme N6-(lipoyl)lysine <=> [Dihydrolipoyllysine-residue (2-methylpropanoyl)transferase] S-(2-methylpropanoyl)dihydrolipoyllysine + Thiamin diphosphate (R07600, EC 1.2.4.4). Catalysed by 2-oxoisovalerate dehydrogenase E1 component subunit alpha: BckdhA; 2-oxoisovalerate dehydrogenase E1 component subunit beta: BckdhB.
- (S)-3-Methyl-2-oxopentanoic acid + Thiamin diphosphate => 2-Methyl-1-hydroxybutyl-ThPP. (S)-3-Methyl-2-oxopentanoic acid + Thiamin diphosphate <=> 2-Methyl-1-hydroxybutyl-ThPP + CO2 (R07603, EC 1.2.4.4). Catalysed by 2-oxoisovalerate dehydrogenase E1 component subunit alpha: BckdhA; 2-oxoisovalerate dehydrogenase E1 component subunit beta: BckdhB.
- Enzyme N6-(lipoyl)lysine + 2-Methyl-1-hydroxybutyl-ThPP => [Dihydrolipoyllysine-residue (2-methylpropanoyl)transferase] S-(2-methylbutanoyl)dihydrolipoyllysine + Thiamin diphosphate. 2-Methyl-1-hydroxybutyl-ThPP + Enzyme N6-(lipoyl)lysine <=> [Dihydrolipoyllysine-residue (2-methylpropanoyl)transferase] S-(2-methylbutanoyl)dihydrolipoyllysine + Thiamin diphosphate (R07604, EC 1.2.4.4). Catalysed by 2-oxoisovalerate dehydrogenase E1 component subunit alpha: BckdhA; 2-oxoisovalerate dehydrogenase E1 component subunit beta: BckdhB.
- [Dihydrolipoyllysine-residue (2-methylpropanoyl)transferase] S-(2-methylbutanoyl)dihydrolipoyllysine => (S)-2-Methylbutanoyl-CoA + Enzyme N6-(dihydrolipoyl)lysine. (S)-2-Methylbutanoyl-CoA + Enzyme N6-(dihydrolipoyl)lysine <=> CoA + [Dihydrolipoyllysine-residue (2-methylpropanoyl)transferase] S-(2-methylbutanoyl)dihydrolipoyllysine (R03174, EC 2.3.1.168). Catalysed by 2-oxoisovalerate dehydrogenase E2 component (dihydrolipoyl transacylase): Dbct.
- (S)-2-Methylbutanoyl-CoA => 2-Methylbut-2-enoyl-CoA. (S)-2-Methylbutanoyl-CoA + Acceptor <=> 2-Methylbut-2-enoyl-CoA + Reduced acceptor (R03172, EC 1.3.8.1, 1.3.8.5, 1.3.8.7). Catalysed by butyryl-CoA dehydrogenase: Arc42 (127000257); acyl-CoA dehydrogenase: Mcad; short-chain 2-methylacyl-CoA dehydrogenase: 127003558.
- 2-Methylbut-2-enoyl-CoA => (2S,3S)-3-Hydroxy-2-methylbutanoyl-CoA. (2S,3S)-3-Hydroxy-2-methylbutanoyl-CoA <=> 2-Methylbut-2-enoyl-CoA + H2O (R04204, EC 4.2.1.17). Catalysed by enoyl-CoA hydratase: Echs1 (127004608); enoyl-CoA hydratase / long-chain 3-hydroxyacyl-CoA dehydrogenase: Mtpalpha (126988525).
- (2S,3S)-3-Hydroxy-2-methylbutanoyl-CoA <=> 2-Methylacetoacetyl-CoA. (2S,3S)-3-Hydroxy-2-methylbutanoyl-CoA + NAD+ <=> 2-Methylacetoacetyl-CoA + NADH + H+ (R04203, EC 1.1.1.178, 1.1.1.35). Catalysed by 3-hydroxyacyl-CoA dehydrogenase: 127000287; 3-hydroxyacyl-CoA dehydrogenase / 3-hydroxy-2-methylbutyryl-CoA dehydrogenase: scu (126988545).
- 2-Methylacetoacetyl-CoA => Propanoyl-CoA + Acetyl-CoA. Propanoyl-CoA + Acetyl-CoA <=> CoA + 2-Methylacetoacetyl-CoA (R00927, EC 2.3.1.16). Catalysed by acetyl-CoA acyltransferase 2: yip2 (126983485); acetyl-CoA acyltransferase: Mtpbeta (126986238).
- Acetyl-CoA <=> Acetoacetyl-CoA. 2 Acetyl-CoA <=> CoA + Acetoacetyl-CoA (R00238, EC 2.3.1.16, 2.3.1.9). Catalysed by acetyl-CoA C-acetyltransferase: Acat1 (126983811), Acat2 (126991677); acetyl-CoA acyltransferase 2: yip2; acetyl-CoA acyltransferase: Mtpbeta.
- Acetyl-CoA + Acetoacetyl-CoA => (S)-3-Hydroxy-3-methylglutaryl-CoA. (S)-3-Hydroxy-3-methylglutaryl-CoA + CoA <=> Acetyl-CoA + H2O + Acetoacetyl-CoA (R01978, EC 2.3.3.10). Catalysed by hydroxymethylglutaryl-CoA synthase: 126997288.
- [Dihydrolipoyllysine-residue (2-methylpropanoyl)transferase] S-(2-methylpropanoyl)dihydrolipoyllysine => 2-Methylpropanoyl-CoA + Enzyme N6-(dihydrolipoyl)lysine. 2-Methylpropanoyl-CoA + Enzyme N6-(dihydrolipoyl)lysine <=> CoA + [Dihydrolipoyllysine-residue (2-methylpropanoyl)transferase] S-(2-methylpropanoyl)dihydrolipoyllysine (R02662, EC 2.3.1.168). Catalysed by 2-oxoisovalerate dehydrogenase E2 component (dihydrolipoyl transacylase): Dbct.
- 2-Methylpropanoyl-CoA => 2-Methylprop-2-enoyl-CoA. 2-Methylpropanoyl-CoA + Acceptor <=> 2-Methylprop-2-enoyl-CoA + Reduced acceptor (R02661, EC 1.3.8.1, 1.3.8.5, 1.3.8.7, 1.3.99.-). Catalysed by butyryl-CoA dehydrogenase: Arc42; acyl-CoA dehydrogenase: Mcad; short-chain 2-methylacyl-CoA dehydrogenase: 127003558; isobutyryl-CoA dehydrogenase: 126981311.
- 2-Methylprop-2-enoyl-CoA => (S)-3-Hydroxyisobutyryl-CoA. 2-Methylprop-2-enoyl-CoA + H2O <=> (S)-3-Hydroxyisobutyryl-CoA (R04224, EC 4.2.1.17). Catalysed by enoyl-CoA hydratase: Echs1; enoyl-CoA hydratase / long-chain 3-hydroxyacyl-CoA dehydrogenase: Mtpalpha.
- (S)-3-Hydroxyisobutyryl-CoA => (S)-3-Hydroxyisobutyrate. (S)-3-Hydroxyisobutyryl-CoA + H2O <=> CoA + (S)-3-Hydroxyisobutyrate (R05064, EC 3.1.2.4). Catalysed by 3-hydroxyisobutyryl-CoA hydrolase: Hibch (126998341).
- (S)-3-Hydroxyisobutyrate <=> (S)-Methylmalonate semialdehyde. (S)-3-Hydroxyisobutyrate + NAD+ <=> (S)-Methylmalonate semialdehyde + NADH + H+ (R05066, EC 1.1.1.31). Catalysed by 3-hydroxyisobutyrate dehydrogenase: 126981454.
- (S)-Methylmalonate semialdehyde => Methylmalonate. (S)-Methylmalonate semialdehyde + NAD+ + H2O <=> Methylmalonate + NADH + H+ (R03869, EC 1.2.1.3). Catalysed by aldehyde dehydrogenase (NAD+): 126987128, 126998479, Aldh (127005612); aldehyde dehydrogenase family 9 member A1: 126985858; aldehyde dehydrogenase family 7 member A1: Aldh7A1 (126981040).
- Methylmalonate => (R)-Methylmalonyl-CoA. Methylmalonate + CoA + ATP <=> (R)-Methylmalonyl-CoA + AMP + Diphosphate (R03383, EC 6.2.1.-). Catalysed by malonyl-CoA/methylmalonyl-CoA synthetase: Acsf3 (127007043).
- 3-Methylcrotonyl-CoA <=> 3-Hydroxyisovaleryl-CoA. 3-Hydroxyisovaleryl-CoA <=> 3-Methylcrotonyl-CoA + H2O (R04137, EC 4.2.1.17). Catalysed by enoyl-CoA hydratase: Echs1; enoyl-CoA hydratase / long-chain 3-hydroxyacyl-CoA dehydrogenase: Mtpalpha.
- Acetoacetate <=> Acetoacetyl-CoA. Succinyl-CoA + Acetoacetate <=> Succinate + Acetoacetyl-CoA (R00410, EC 2.8.3.5). Catalysed by 3-oxoacid CoA-transferase: SCOT (126996017).
- L-Valine <=> 3-Methyl-2-oxobutanoic acid. L-Valine + 2-Oxoglutarate <=> 3-Methyl-2-oxobutanoic acid + L-Glutamate (R01214, EC 2.6.1.42). Catalysed by branched-chain amino acid aminotransferase: Bcat.
- (R)-3-Amino-2-methylpropanoate <=> 2-Methyl-3-oxopropanoate. (R)-3-Amino-2-methylpropanoate + Pyruvate <=> 2-Methyl-3-oxopropanoate + L-Alanine (R02050, EC 2.6.1.40). Catalysed by alanine-glyoxylate transaminase / (R)-3-amino-2-methylpropionate-pyruvate transaminase: 126998237, 126998245.
- 2-Methyl-3-oxopropanoate => Propanoyl-CoA. 2-Methyl-3-oxopropanoate + CoA + NAD+ <=> Propanoyl-CoA + CO2 + NADH + H+ (R00922, EC 1.2.1.27). Catalysed by malonate-semialdehyde dehydrogenase (acetylating) / methylmalonate-semialdehyde dehydrogenase: 126994114.
- L-Isoleucine <=> (S)-3-Methyl-2-oxopentanoic acid. L-Isoleucine + 2-Oxoglutarate <=> (S)-3-Methyl-2-oxopentanoic acid + L-Glutamate (R02199, EC 2.6.1.42). Catalysed by branched-chain amino acid aminotransferase: Bcat.
- L-3-Aminoisobutanoate <=> (S)-Methylmalonate semialdehyde. L-3-Aminoisobutanoate + 2-Oxoglutarate <=> (S)-Methylmalonate semialdehyde + L-Glutamate (R04188, EC 2.6.1.22). Catalysed by 4-aminobutyrate aminotransferase / (S)-3-amino-2-methylpropionate transaminase: Gabat (126982636).

## Modules complete in this genome
- Leucine degradation, leucine => acetoacetate + acetyl-CoA (M00036)
- Propanoyl-CoA metabolism, propanoyl-CoA => succinyl-CoA (M00741)
